Pathway: Other glycan degradation - Synechocystis sp. PCC 6803
KEGG pathway syz00511
Organism: Synechocystis sp. PCC 6803 (Prokaryotes > Bacteria > Cyanobacteriota > Synechocystis)
Derived from the reference map by orthology, which does not show that the pathway is active here.
Class: Metabolism > Glycan biosynthesis and metabolism

Genes:
  ams1 (MYO_120800): alpha-mannosidase [K01191; EC 3.2.1.24]
  MYO_110980: hypothetical protein [K17108; EC 3.2.1.45]
